Guanine degradation in Gonapodya prolifera JEL478

Class: Purine metabolism. Proteins placed by automatic annotation (unreviewed entries).

Sub-pathway: xanthine from guanine
Step 1 of 1: guanine deaminase (EC 3.5.4.3). Genes: M427DRAFT_139571 (A0A139A0Z4)
  guanine + H2O + H(+) = xanthine + NH4(+) [RHEA:14665]

Not placed at a step:
Other members. Genes: M427DRAFT_114259 (A0A139A5V6)
